MapMan bin: Protein homeostasis > autophagy > phagophore expansion > ATG12-ATG5-ATG16 conjugation system > ubiquitin-fold protein (ATG12)
Species: Medicago truncatula
Database: MapMan bin assignment (PLAZA 5.0)
Identifier: 19.3.3.3.1
Parent bin: Protein homeostasis > autophagy > phagophore expansion > ATG12-ATG5-ATG16 conjugation system

Genes assigned to this bin (1):
- Medtr8g020500
